Pentose phosphate pathway in Raineyella fluvialis CBA3103

Genome GCF_009646095.1 (Actinomycetota); 8 of 8 orthologous groups present.

- Zwf, Glucose-6-phosphate dehydrogenase (COG0364; EC 1.1.1.49): Rai3103_RS01450 (WP_239022374.1, 300 aa), Rai3103_RS11970 (WP_153572791.1, 521 aa), Rai3103_RS18125 (WP_239022373.1, 167 aa)
  D-glucose 6-phosphate + NADP(+) = 6-phospho-D-glucono-1,5-lactone + NADPH + H(+)
- Pgl, 6-phosphogluconolactonase (COG0363; EC 3.1.1.31): Rai3103_RS06930 (WP_153571975.1, 259 aa)
  6-phospho-D-glucono-1,5-lactone + H2O = 6-phospho-D-gluconate + H(+)
- Gnd, 6-phosphogluconate dehydrogenase (COG0362; EC 1.1.1.44): Rai3103_RS12905 (WP_153572933.1, 477 aa)
  6-phospho-D-gluconate + NADP(+) = D-ribulose 5-phosphate + CO2 + NADPH
- Rpe, Ribulose-5-phosphate 3-epimerase (COG0036; EC 5.1.3.1): Rai3103_RS13765 (WP_153573067.1, 225 aa)
  D-ribulose 5-phosphate = D-xylulose 5-phosphate
- RpiA, Ribose 5-phosphate isomerase A (COG0120; EC 5.3.1.6): Rai3103_RS05800 (WP_153571788.1, 232 aa)
  aldehydo-D-ribose 5-phosphate = D-ribulose 5-phosphate
- RpiB, Ribose 5-phosphate isomerase B (COG0698; EC 5.3.1.6): Rai3103_RS00155 (WP_153570867.1, 149 aa), Rai3103_RS01390 (WP_153571074.1, 156 aa), Rai3103_RS05080 (WP_153571667.1, 152 aa), Rai3103_RS05840 (WP_153571794.1, 153 aa)
  aldehydo-D-ribose 5-phosphate = D-ribulose 5-phosphate
- TktA, Transketolase (COG0021; EC 2.2.1.1): Rai3103_RS11980 (WP_153572793.1, 719 aa)
  D-sedoheptulose 7-phosphate + D-glyceraldehyde 3-phosphate = aldehydo-D-ribose 5-phosphate + D-xylulose 5-phosphate
- TalB, Transaldolase (COG0176; EC 2.2.1.2): Rai3103_RS11975 (WP_153572792.1, 367 aa)
  D-sedoheptulose 7-phosphate + D-glyceraldehyde 3-phosphate = D-erythrose 4-phosphate + beta-D-fructose 6-phosphate
